MapMan bin: Protein biosynthesis > organelle machinery > plastidial ribosome > large ribosomal subunit proteome > component psRPL15
Species: Brassica napus
Database: MapMan bin assignment (PLAZA 5.0)
Identifier: 17.7.2.1.13
Parent bin: Protein biosynthesis > organelle machinery > plastidial ribosome > large ribosomal subunit proteome

Genes assigned to this bin (4):
C07p34980 A06p42360 A09p25090 C09p32130
